A KEGG organism pathway
Organism: Kineothrix sedimenti (Prokaryotes > Bacteria > Clostridia > Kineothrix)
The steps and any description are KEGG's general ones. This genome's genes are matched to them by orthology.
Only part of this genome's gene assignments is listed here.

Interactions and regulation (reference wiring, genes placed by orthology):
  Key: -> activation, -| inhibition, => induced expression, =| repressed expression, --- binding, -+- dissociation, ..> indirect effect, -/- lost interaction, ... state change.
  V6984_01715 [cheR] -> V6984_00825 [mcp] group (V6984_00825 [mcp], V6984_01760 [mcp], V6984_03665 [mcp], V6984_07010 [mcp], V6984_11100 [mcp], V6984_13110 [mcp], V6984_18030 [mcp]) (methylation, inhibition)
  D-Ribose -> V6984_01555 [rbsB]/V6984_04565 [rbsB]

Genes:
  V6984_01715: protein-glutamate O-methyltransferase CheR [K00575; EC 2.1.1.80]
  fliG (V6984_10135): flagellar motor switch protein FliG [K02410]
  fliM (V6984_10200): flagellar motor switch protein FliM [K02416]
  fliY (V6984_10205): flagellar motor switch protein FliN [K02417]
  V6984_00825: methyl-accepting chemotaxis protein [K03406]
  V6984_01760: methyl-accepting chemotaxis protein [K03406]
  V6984_03665: methyl-accepting chemotaxis protein [K03406]
  V6984_07010: methyl-accepting chemotaxis protein [K03406]
  V6984_11100: methyl-accepting chemotaxis protein [K03406]
  V6984_13110: methyl-accepting chemotaxis protein [K03406]
  V6984_18030: methyl-accepting chemotaxis protein [K03406]
  V6984_01555: sugar ABC transporter substrate-binding protein [K10439]
  V6984_04565: sugar ABC transporter substrate-binding protein [K10439]

This pathway is Bacterial chemotaxis - Kineothrix sedimenti.
KEGG pathway ksi02030
Class: Cellular Processes > Cell motility
